Fructose and mannose metabolism - Afipia carboxidovorans OM4
KEGG pathway oco00051
Organism: Afipia carboxidovorans OM4 (Prokaryotes > Bacteria > Alphaproteobacteria > Afipia)
Genes are placed on KEGG's reference pathway by orthology. The organism may not use every step.
Class: Metabolism > Carbohydrate metabolism

## GDP-Man biosynthesis, Fru-6P => GDP-Man (module M01000, complete in this genome)
Step 1: D-Fructose 6-phosphate <=> D-Mannose 6-phosphate. D-Mannose 6-phosphate <=> D-Fructose 6-phosphate (R00772, EC 5.3.1.8). Catalysed by mannose-1-phosphate guanylyltransferase / mannose-6-phosphate isomerase: manC1 (OCA4_c19070), manC2 (OCA4_c26370).
Step 2: D-Mannose 6-phosphate <=> D-Mannose 1-phosphate (R01818, EC 5.4.2.8). Catalysed by phosphomannomutase / phosphoglucomutase: algC (OCA4_c05800).
Step 3: D-Mannose 1-phosphate => GDP-mannose. GTP + D-Mannose 1-phosphate <=> Diphosphate + GDP-mannose (R00885, EC 2.7.7.13). Catalysed by mannose-1-phosphate guanylyltransferase / mannose-6-phosphate isomerase: manC1, manC2.

## Further reactions
  D-Fructose 1,6-bisphosphate => D-Fructose 6-phosphate. D-Fructose 1,6-bisphosphate + H2O <=> D-Fructose 6-phosphate + Orthophosphate (R00762, EC 3.1.3.11). Catalysed by fructose-1,6-bisphosphatase I: cbbF (OCA4_pHCG3B00410); fructose-1,6-bisphosphatase II / sedoheptulose-1,7-bisphosphatase: glpX (OCA4_c20080).
  D-Fructose 1,6-bisphosphate <=> D-Glyceraldehyde 3-phosphate. D-Fructose 1,6-bisphosphate <=> Glycerone phosphate + D-Glyceraldehyde 3-phosphate (R01068, EC 4.1.2.13). Catalysed by fructose-bisphosphate aldolase, class I: fbaB (OCA4_c08030); fructose-bisphosphate aldolase, class II: cbbA (OCA4_pHCG3B00460).
  D-Glyceraldehyde 3-phosphate <=> Glycerone phosphate (R01015, EC 5.3.1.1). Catalysed by triosephosphate isomerase (TIM): tpiA (OCA4_c17320).
  D-Fructose 1-phosphate <=> Glycerone phosphate + D-Glyceraldehyde (R02568, EC 4.1.2.13). Catalysed by fructose-bisphosphate aldolase, class I: fbaB; fructose-bisphosphate aldolase, class II: cbbA.
  D-Mannose => D-Mannose 6-phosphate. Protein N(pi)-phospho-L-histidine + D-Mannose <=> Protein histidine + D-Mannose 6-phosphate (R02630, EC 2.7.1.191). Catalysed by mannose PTS system EIIA component: OCA4_c05640.
  L-Fuculose 1-phosphate => (S)-Lactaldehyde + Glycerone phosphate. L-Fuculose 1-phosphate <=> Glycerone phosphate + (S)-Lactaldehyde (R02262, EC 4.1.2.17). Catalysed by L-fuculose-phosphate aldolase: OCA4_c31890.

## Modules complete in this genome
  GDP-Man biosynthesis, Fru-6P => GDP-Man (M01000)
